Pathway: Glycolysis / Gluconeogenesis - Ostrinia nubilalis (European corn borer)
KEGG pathway onu00010
Organism: Ostrinia nubilalis (European corn borer) (Eukaryotes > Animals > Insects > Lepidoptera)
Derived from the reference map by orthology, which does not show that the pathway is active here.
Class: Metabolism > Carbohydrate metabolism

Glycolysis is the process of converting glucose into pyruvate and generating small amounts of ATP (energy) and NADH (reducing power). It is a central pathway that produces important precursor metabolites: six-carbon compounds of glucose-6P and fructose-6P and three-carbon compounds of glycerone-P, glyceraldehyde-3P, glycerate-3P, phosphoenolpyruvate, and pyruvate. Acetyl-CoA, another important precursor metabolite, is produced by oxidative decarboxylation of pyruvate. When the enzyme genes of this pathway are examined in completely sequenced genomes, the reaction steps of three-carbon compounds from glycerone-P to pyruvate form a conserved core module, which is found in almost all organisms and which sometimes contains operon structures in bacterial genomes. Gluconeogenesis is a synthesis pathway of glucose from noncarbohydrate precursors. It is essentially a reversal of glycolysis with minor variations of alternative paths.

Glycolysis (Embden-Meyerhof pathway), glucose => pyruvate (module M00001, complete in this genome)
Step 1: alpha-D-Glucose => alpha-D-Glucose 6-phosphate. ATP + alpha-D-Glucose <=> ADP + alpha-D-Glucose 6-phosphate (R01786, EC 2.7.1.1). Catalysed by hexokinase: Hex-A (135076178), 135084141. Alternatively: alpha-D-Glucose + ADP <=> alpha-D-Glucose 6-phosphate + AMP (R09085, EC 2.7.1.147). Catalysed by ADP-dependent glucokinase: 135078155.
Step 2: alpha-D-Glucose 6-phosphate <=> D-Fructose 6-phosphate (R13199, EC 5.3.1.9). Catalysed by glucose-6-phosphate isomerase: Pgi (135082757).
Step 3: D-Fructose 6-phosphate => D-Fructose 1,6-bisphosphate. ATP + D-Fructose 6-phosphate <=> ADP + D-Fructose 1,6-bisphosphate (R00756, EC 2.7.1.11). Catalysed by 6-phosphofructokinase 1: Pfk (135071725).
Step 4: D-Fructose 1,6-bisphosphate <=> Glycerone phosphate + D-Glyceraldehyde 3-phosphate (R01068, EC 4.1.2.13). Catalysed by fructose-bisphosphate aldolase, class I: 135081978, Ald1 (135082147).
Step 5: Glycerone phosphate <=> D-Glyceraldehyde 3-phosphate. D-Glyceraldehyde 3-phosphate <=> Glycerone phosphate (R01015, EC 5.3.1.1). Catalysed by triosephosphate isomerase (TIM): Tpi (135086518).
Step 6: D-Glyceraldehyde 3-phosphate <=> 3-Phospho-D-glyceroyl phosphate. D-Glyceraldehyde 3-phosphate + Orthophosphate + NAD+ <=> 3-Phospho-D-glyceroyl phosphate + NADH + H+ (R01061, EC 1.2.1.12). Catalysed by glyceraldehyde 3-phosphate dehydrogenase (phosphorylating): 135078779.
Step 7: 3-Phospho-D-glyceroyl phosphate <=> 3-Phospho-D-glycerate. ATP + 3-Phospho-D-glycerate <=> ADP + 3-Phospho-D-glyceroyl phosphate (R01512, EC 2.7.2.3). Catalysed by phosphoglycerate kinase: Pgk (135080408).
Step 8: 3-Phospho-D-glycerate <=> 2-Phospho-D-glycerate. 2-Phospho-D-glycerate <=> 3-Phospho-D-glycerate (R01518, EC 5.4.2.11). Catalysed by 2,3-bisphosphoglycerate-dependent phosphoglycerate mutase: Pglym (135082524).
Step 9: 2-Phospho-D-glycerate <=> Phosphoenolpyruvate. 2-Phospho-D-glycerate <=> Phosphoenolpyruvate + H2O (R00658, EC 4.2.1.11). Catalysed by enolase 1/2/3: Eno (135075211), 135086857.
Step 10: Phosphoenolpyruvate => Pyruvate. ATP + Pyruvate <=> ADP + Phosphoenolpyruvate (R00200, EC 2.7.1.40). Catalysed by pyruvate kinase: 135073753, 135073981, 135074232, 135088303.

Gluconeogenesis, oxaloacetate => fructose-6P (module M00003, complete in this genome)
Step 1: Oxaloacetate => Phosphoenolpyruvate. GTP + Oxaloacetate <=> GDP + Phosphoenolpyruvate + CO2 (R00431, EC 4.1.1.32). Catalysed by phosphoenolpyruvate carboxykinase (GTP): 135082637. Alternatively: ITP + Oxaloacetate <=> IDP + Phosphoenolpyruvate + CO2 (R00726, EC 4.1.1.32). Catalysed by phosphoenolpyruvate carboxykinase (GTP): 135082637.
Step 2: Phosphoenolpyruvate <=> 2-Phospho-D-glycerate. Reaction R00658 (Eno, 135086857), as in step 9 of module M00001.
Step 3: 2-Phospho-D-glycerate <=> 3-Phospho-D-glycerate. Reaction R01518 (Pglym), as in step 8 of module M00001.
Step 4: 3-Phospho-D-glycerate <=> 3-Phospho-D-glyceroyl phosphate. Reaction R01512 (Pgk), as in step 7 of module M00001.
Step 5: 3-Phospho-D-glyceroyl phosphate <=> D-Glyceraldehyde 3-phosphate. Reaction R01061 (135078779), as in step 6 of module M00001.
Step 6: D-Glyceraldehyde 3-phosphate <=> Glycerone phosphate. Reaction R01015 (Tpi), as in step 5 of module M00001.
Step 7: Glycerone phosphate + D-Glyceraldehyde 3-phosphate <=> D-Fructose 1,6-bisphosphate. Reaction R01068 (135081978, Ald1), as in step 4 of module M00001.
Step 8: D-Fructose 1,6-bisphosphate => D-Fructose 6-phosphate. D-Fructose 1,6-bisphosphate + H2O <=> D-Fructose 6-phosphate + Orthophosphate (R00762, EC 3.1.3.11). Catalysed by fructose-1,6-bisphosphatase I: fbp (135079106).

Pyruvate oxidation, pyruvate => acetyl-CoA (module M00307, complete in this genome)
Step 1: Pyruvate + Thiamin diphosphate => 2-(alpha-Hydroxyethyl)thiamine diphosphate. Pyruvate + Thiamin diphosphate <=> 2-(alpha-Hydroxyethyl)thiamine diphosphate + CO2 (R00014, EC 1.2.4.1). Catalysed by pyruvate dehydrogenase E1 component subunit alpha: L(b002) (135081139); pyruvate dehydrogenase E1 component subunit beta: Pdhb (135076745).
Step 2: 2-(alpha-Hydroxyethyl)thiamine diphosphate + Enzyme N6-(lipoyl)lysine <=> [Dihydrolipoyllysine-residue acetyltransferase] S-acetyldihydrolipoyllysine + Thiamin diphosphate (R03270, EC 1.2.4.1). Catalysed by pyruvate dehydrogenase E1 component subunit alpha: L(b002); pyruvate dehydrogenase E1 component subunit beta: Pdhb.
Step 3: [Dihydrolipoyllysine-residue acetyltransferase] S-acetyldihydrolipoyllysine <=> Acetyl-CoA + Enzyme N6-(dihydrolipoyl)lysine. Acetyl-CoA + Enzyme N6-(dihydrolipoyl)lysine <=> CoA + [Dihydrolipoyllysine-residue acetyltransferase] S-acetyldihydrolipoyllysine (R02569, EC 2.3.1.12). Catalysed by pyruvate dehydrogenase E2 component (dihydrolipoyllysine-residue acetyltransferase): muc (135078910).
Alternative to steps 1-3: Pyruvate => Acetyl-CoA. Pyruvate + CoA + NAD+ <=> Acetyl-CoA + CO2 + NADH + H+ (R00209, EC 1.2.1.104). Catalysed by pyruvate dehydrogenase E1 component subunit alpha: L(b002); pyruvate dehydrogenase E1 component subunit beta: Pdhb; dihydrolipoyl dehydrogenase: DLDH (135071087); pyruvate dehydrogenase E2 component (dihydrolipoyllysine-residue acetyltransferase): muc.
Step 4: Enzyme N6-(dihydrolipoyl)lysine <=> Enzyme N6-(lipoyl)lysine. Enzyme N6-(dihydrolipoyl)lysine + NAD+ <=> Enzyme N6-(lipoyl)lysine + NADH + H+ (R07618, EC 1.8.1.4). Catalysed by dihydrolipoyl dehydrogenase: DLDH.

Further reactions
alpha-D-Glucose <=> beta-D-Glucose (R01602, EC 5.1.3.3). Catalysed by aldose 1-epimerase: 135081078, 135086675.
beta-D-Glucose => beta-D-Glucose 6-phosphate. ATP + beta-D-Glucose <=> ADP + beta-D-Glucose 6-phosphate (R01600, EC 2.7.1.1). Catalysed by hexokinase: Hex-A, 135084141.
beta-D-Glucose <=> beta-D-Glucose 6-phosphate. beta-D-Glucose + ADP <=> beta-D-Glucose 6-phosphate + AMP (R09086, EC 2.7.1.147). Catalysed by ADP-dependent glucokinase: 135078155.
alpha-D-Glucose 6-phosphate => alpha-D-Glucose. alpha-D-Glucose 6-phosphate + H2O <=> alpha-D-Glucose + Orthophosphate (R01788, EC 3.1.3.9). Catalysed by glucose-6-phosphatase: G6P (135084726).
alpha-D-Glucose 6-phosphate <=> beta-D-Glucose 6-phosphate (R02739, EC 5.1.3.15, 5.3.1.9). Catalysed by glucose-6-phosphate 1-epimerase: 135073980; glucose-6-phosphate isomerase: Pgi.
alpha-D-Glucose 6-phosphate <=> beta-D-Fructose 6-phosphate (R02740, EC 5.3.1.9). Catalysed by glucose-6-phosphate isomerase: Pgi.
2,3-Bisphospho-D-glycerate => 2-Phospho-D-glycerate. 2,3-Bisphospho-D-glycerate + H2O <=> 2-Phospho-D-glycerate + Orthophosphate (R09532, EC 3.1.3.80). Catalysed by multiple inositol-polyphosphate phosphatase / 2,3-bisphosphoglycerate 3-phosphatase: 135071510, 135072144, 135074686, 135075400, 135075502, 135075503.
Acetate => Acetyl-CoA. ATP + Acetate + CoA <=> AMP + Diphosphate + Acetyl-CoA (R00235, EC 6.2.1.1). Catalysed by acetyl-CoA synthetase: AcCoAS (135086810).
Acetaldehyde <=> Acetate. Acetaldehyde + NAD+ + H2O <=> Acetate + NADH + H+ (R00710, EC 1.2.1.3). Catalysed by aldehyde dehydrogenase (NAD+): 135072649, 135072650, 135073814, 135073842, Aldh (135079265), Aldh-III (135080029); aldehyde dehydrogenase family 7 member A1: Aldh7A1 (135071980).
(S)-Lactate <=> Pyruvate. (S)-Lactate + NAD+ <=> Pyruvate + NADH + H+ (R00703, EC 1.1.1.27). Catalysed by L-lactate dehydrogenase: Ldh (135086682), 135087233.
Ethanol <=> Acetaldehyde. Ethanol + NADP+ <=> Acetaldehyde + NADPH + H+ (R00746, EC 1.1.1.2). Catalysed by alcohol dehydrogenase (NADP+): 135080662, 135080665.
Ethanol <=> Acetaldehyde. Ethanol + NAD+ <=> Acetaldehyde + NADH + H+ (R00754, EC 1.1.1.1). Catalysed by S-(hydroxymethyl)glutathione dehydrogenase / alcohol dehydrogenase: Fdh (135077237).
D-Glucose 1-phosphate <=> alpha-D-Glucose 6-phosphate (R00959, EC 5.4.2.2). Catalysed by phosphoglucomutase: Pgm1 (135078696); phosphoglucomutase / phosphopentomutase: Pgm2a (135072709).

Modules complete in this genome
Glycolysis, core module involving three-carbon compounds (M00002)
Gluconeogenesis, oxaloacetate => fructose-6P (M00003)
Glycolysis (Embden-Meyerhof pathway), glucose => pyruvate (M00001)
Pyruvate oxidation, pyruvate => acetyl-CoA (M00307)
